beta-Lactam resistance - Athalassotoga saccharophila
KEGG pathway asac01501
Organism: Athalassotoga saccharophila (Prokaryotes > Bacteria > Thermotogota > Athalassotoga)
The steps and any description are KEGG's general ones. This genome's genes are matched to them by orthology.
Class: Human Diseases > Drug resistance: antimicrobial

Genes
ATHSA_1716: beta-hexosaminidase [K01207; EC 3.2.1.52]
